Acylcarnitine 3-Hydroxydodeca-6,9-dienoylcarnitine (SMP0124038, PW125494)

Organism: Homo sapiens
Category: Metabolite Pathway / Metabolic

Description
3-Hydroxydodeca-6,9-dienoylcarnitine is an acylcarnitine. The general role of acylcarnitines is to transport acyl-groups, organic acids and fatty acids, from the cytoplasm into the mitochondria so that they can be broken down to produce energy. As part of this process, 3-hydroxydodeca-6,9-dienoic acid is first transported into the cell via the long-chain fatty acid transport protein 1 (FATP1). Once inside the cell it undergoes a reaction to form an acyl-CoA derivative called 3-hydroxydodeca-6,9-dienoyl-CoA. This reaction is facilitated by the long-chain fatty-acid CoA ligase 1 protein, which adds a CoA moiety to appropriate acyl groups. Many acyl-CoA groups will then further react with other zwitterionic compounds such as carnitine (to form acylcarnitines) and amino acids (to form acyl amides). The carnitine needed to form acylcarnitines inside the cell is transported into the cell by the organic cation/carnitine transporter 2. In forming an acylcarnitine derivative, 3-hydroxydodeca-6,9-dienoyl-CoA reacts with L-carnitine to form 3-hydroxydodeca-6,9-dienoylcarnitine. This reaction is catalyzed by carnitine O-palmitoyltransferase. This enzyme resides in the mitochondrial outer membrane. While this reaction takes place, the 3-hydroxydodeca-6,9-dienoylcarnitine is moved into the mitochondrial intermembrane space. Following the reaction, the newly synthesized acylcarnitine is transported into the mitochondrial matrix by a mitochondrial carnitine/acylcarnitine carrier protein found in the mitochondrial inner membrane. Once in the matrix, 3-hydroxydodeca-6,9-dienoylcarnitine can react with the carnitine O-palmitoyltransferase 2 enzyme found in the mitochondrial inner membrane to once again form 3-hydroxydodeca-6,9-dienoyl-CoA and L-carnitine. 3-Hydroxydodeca-6,9-dienoyl-CoA then enters into the mitochondrial beta-oxidation pathway to form aceytl-CoA. Acetyl-CoA can go on to enter the TCA cycle, or it can react with L-carnitine to form L-acetylcarnitine in a reaction catalyzed by Carnitine O-acetyltransferase. This reaction can occur in both directions, and L-acetylcarnitine and CoA can react to form acetyl-CoA and L-carnitine in certain circumstances. Finally, acetyl-CoA in the cytosol can be catalyzed by acetyl-CoA carboxylase 1 to form malonyl-CoA, which inhibits the action of carnitine O-palmitoyltransferase 1, thereby preventing 3-hydroxydodeca-6,9-dienoylcarnitine from forming and thereby preventing it from being transported into the mitochondria.

Reactions among these elements
1. Malonyl-CoA => Acetyl-CoA + Carbon dioxide; enzyme: Malonyl-CoA decarboxylase, mitochondrial (MLYCD)
2. Acetyl-CoA + L-Carnitine <=> L-Acetylcarnitine + Coenzyme A; enzyme: Carnitine O-acetyltransferase (CRAT)
3. L-Acetylcarnitine + L-Carnitine => Acetyl-CoA + Coenzyme A; enzyme: Carnitine O-acetyltransferase (CRAT)
4. Acetyl-CoA => Malonyl-CoA; enzyme: Acetyl-CoA carboxylase 1 (ACACA)

Proteins
Carnitine O-palmitoyltransferase 1, liver isoform (CPT1A, P50416); Long-chain fatty acid transport protein 1 (SLC27A1, Q6PCB7); Mitochondrial carnitine/acylcarnitine carrier protein (SLC25A20, O43772); Long-chain-fatty-acid--CoA ligase 1 (ACSL1, P33121); Acetyl-CoA carboxylase 1 (ACACA, Q13085); Malonyl-CoA decarboxylase, mitochondrial (MLYCD, O95822); Carnitine O-palmitoyltransferase 2, mitochondrial (CPT2, P23786); Carnitine O-acetyltransferase (CRAT, P43155); Transporter

Genes in the diagram
SLC22A5

Compounds and other labels in the diagram
Acetyl-CoA; Adenosine monophosphate; Adenosine triphosphate; Biotin; Carbon dioxide; Coenzyme A; Fatty Acids; L-Acetylcarnitine; L-Carnitine; Magnesium; Malonyl-CoA; Manganese; Pyrophosphate

References
PMID 1607358, PMID 8584017, PMID 14702039, PMID 12189492, PMID 7892212